Methanofuran biosynthesis in Methanolobus vulcani

Class: Cofactor biosynthesis. Proteins placed by automatic annotation (unreviewed entries).

Member: tyrosine decarboxylase (EC 4.1.1.25); aspartate 1-decarboxylase (EC 4.1.1.11). Genes: mfnA (FKV42_01790, A0A7Z8KQY7)
  L-tyrosine + H(+) = tyramine + CO2 [RHEA:14345]
  L-aspartate + H(+) = beta-alanine + CO2 [RHEA:19497]
Member: aspartate 1-decarboxylase (EC 4.1.1.11); tyrosine decarboxylase (EC 4.1.1.25). Genes: mfnA (SAMN04488589_2458, A0A7Z7AYN0)
  L-aspartate + H(+) = beta-alanine + CO2 [RHEA:19497]
  L-tyrosine + H(+) = tyramine + CO2 [RHEA:14345]
Member: (5-formylfuran-3-yl)methyl phosphate synthase (EC 4.2.3.153). Genes: mfnB (SAMN04488589_1165, A0A7Z7AYG7), mfnB (FKV42_08145, A0A7Z8P0Y7)
  2 D-glyceraldehyde 3-phosphate = 4-(hydroxymethyl)-2-furancarboxaldehyde phosphate + phosphate + 2 H2O [RHEA:43536]
